crotonate fermentation (to acetate and cyclohexane carboxylate) in Chondrus crispus
Subsystem of ccrgem Chondrus 1.3, a genome-scale metabolic model of Chondrus crispus. It holds 3 reactions and 7 genes.

1. acetyl-CoA acetyltransferase (ACETYL-COA-ACETYLTRANSFER-RXN)
   2 acetyl-CoA <-> CoA + acetoacetyl-CoA  (cytosol)
   Genes: (CHC_T00008981001_1) or (CHC_T00009349001_1) or (CHC_T00008981001)

2. (S)-3-Hydroxybutanoyl-CoA:NAD+ oxidoreductase (RXN-11662)
   (S)-3-hydroxybutanoyl-CoA + NAD+ <-> H+ + NADH + acetoacetyl-CoA  (cytosol)
   Genes: (CHC_T00008557001_1) or (CHC_T00009349001_1) or (CHC_T00009422001_1) or (CHC_T00008882001_1)

3. (S)-3-hydroxybutanoyl-CoA dehydrogenase (RXN-11667)
   (S)-3-hydroxybutanoyl-CoA <-> H2O + crotonyl-CoA  (cytosol)
   Genes: (CHC_T00009110001_1) or (CHC_T00008882001_1) or (CHC_T00009349001_1)